Clusters of the STRING functional association network
Organism: Capsicum annuum

Mixed, incl. tRNA methyltransferase activity, and Pseudouridine synthase I, TruA: T459_21626, T459_23155, T459_29017, T459_29944, T459_04936, T459_05696, T459_05467, T459_06847, T459_06746, T459_13257, T459_13304, T459_12724, T459_00734, T459_15561, T459_14823, T459_17970, T459_33737, T459_32455, T459_32252, T459_29945, T459_29959, T459_31199, T459_27521, T459_27983, T459_28782, T459_19530, T459_16393, T459_16634, T459_15242, T459_15559, T459_11695, T459_11730, T459_11731, T459_12517, T459_13386, T459_13451, T459_08643, T459_08644, T459_10879, T459_11054, T459_06396, T459_02422, T459_02542, T459_03077
Mixed, incl. Defense response by callose deposition, and XS domain: T459_33829, T459_11935, T459_08039, T459_06230, T459_00625
Mixed, incl. tRNA processing, and Pseudouridine synthase I, TruA: T459_23155, T459_29017, T459_29944, T459_04936, T459_05696, T459_05467, T459_06847, T459_06746, T459_13257, T459_13304, T459_00734, T459_15561, T459_14823, T459_17970, T459_33737, T459_32455, T459_32252, T459_29945, T459_29959, T459_31199, T459_27521, T459_28782, T459_19530, T459_16393, T459_15242, T459_15559, T459_11695, T459_11730, T459_11731, T459_12517, T459_13386, T459_13451, T459_10879, T459_11054, T459_06396, T459_02422, T459_02542, T459_03077
Mixed, incl. Jacalin-like lectin domain, and Regulation of salicylic acid mediated signaling pathway: T459_34557, T459_30576, T459_20960, T459_15594, T459_11863, T459_03920
tRNA methyltransferase activity, and DUS-like, FMN-binding domain: T459_23155, T459_29017, T459_04936, T459_05696, T459_05467, T459_06847, T459_06746, T459_13257, T459_00734, T459_15561, T459_14823, T459_17970, T459_33737, T459_29945, T459_31199, T459_27521, T459_28782, T459_16393, T459_15559, T459_11695, T459_11730, T459_12517, T459_13386, T459_13451, T459_10879, T459_11054, T459_02422, T459_03077
Mixed, incl. Protein NLP, PB1 domain, and Para-hydroxybenzoic acid efflux pump subunit AaeB/fusaric acid resistance protein: T459_22890, T459_35291, T459_29212, T459_29230, T459_31597, T459_18785, T459_20530, T459_07412, T459_11006, T459_06831, T459_00088, T459_03533
Mixed, incl. Para-hydroxybenzoic acid efflux pump subunit AaeB/fusaric acid resistance protein, and Protein NLP, PB1 domain: T459_22890, T459_35291, T459_29212, T459_11006, T459_06831, T459_00088
Mixed, incl. Protein NLP, PB1 domain, and Galactose oxidase/kelch, beta-propeller: T459_29230, T459_31597, T459_18785, T459_20530, T459_07412, T459_03533
tRNA methyltransferase activity, and tRNA (adenine(58)-N(1))-methyltransferase non-catalytic subunit TRM6: T459_23155, T459_29017, T459_04936, T459_05696, T459_06847, T459_06746, T459_13257, T459_00734, T459_15561, T459_14823, T459_17970, T459_33737, T459_31199, T459_27521, T459_28782, T459_16393, T459_15559, T459_12517, T459_13386, T459_10879, T459_11054, T459_02422, T459_03077
Mixed, incl. Fusaric acid resistance protein-like, and Heavy metal-associated isoprenylated plant protein 9-like: T459_05504, T459_29033, T459_25994, T459_26430, T459_18248, T459_13885, T459_12777, T459_07366, T459_07974, T459_09730, T459_00820, T459_01796
Mixed, incl. Fusaric acid resistance protein-like, and Soybean trypsin inhibitor (Kunitz) family of protease inhibitors: T459_25994, T459_26430, T459_13885, T459_12777, T459_07366, T459_00820, T459_01796
tRNA methyltransferase activity, and tRNA (adenine(58)-N(1))-methyltransferase non-catalytic subunit TRM6: T459_23155, T459_29017, T459_04936, T459_06847, T459_06746, T459_00734, T459_17970, T459_33737, T459_31199, T459_27521, T459_28782, T459_16393, T459_12517, T459_13386, T459_10879, T459_11054, T459_02422, T459_03077
Mixed, incl. Heavy metal-associated isoprenylated plant protein 9-like, and Fusaric acid resistance protein-like: T459_05504, T459_29033, T459_18248, T459_07974, T459_09730
Mixed, incl. Negative regulation of protein catabolic process, and UBA-like domain DUF1421: T459_24892, T459_02969, T459_29273, T459_05533, T459_00069, T459_12779, T459_07968, T459_14403, T459_20252, T459_35525, T459_35244, T459_34049, T459_29295, T459_31157, T459_31535, T459_27101, T459_27640, T459_28327, T459_28449, T459_24886, T459_24150, T459_19151, T459_20171, T459_20173, T459_16550, T459_15373, T459_12866, T459_07486, T459_07481, T459_07586, T459_08351, T459_09561, T459_10040, T459_10048, T459_05383, T459_06826, T459_00083, T459_00085, T459_00149, T459_00757, T459_00770, T459_01173, T459_01741, T459_01749, T459_01797, T459_02898, T459_02903, T459_03935
Mixed, incl. UBA-like domain DUF1421, and poly(U) RNA binding: T459_24892, T459_02969, T459_29273, T459_05533, T459_00069, T459_07968, T459_14403, T459_20252, T459_35525, T459_35244, T459_34049, T459_28327, T459_28449, T459_24886, T459_24150, T459_20171, T459_20173, T459_16550, T459_15373, T459_12866, T459_07486, T459_08351, T459_10040, T459_00085, T459_00149, T459_00757, T459_00770, T459_01173, T459_01741, T459_01749, T459_01797, T459_02898, T459_03935
Mostly uncharacterized, incl. UBA-like domain DUF1421, and Signal peptidase complex subunit 1: T459_02969, T459_29273, T459_20252, T459_35525, T459_35244, T459_34049, T459_28327, T459_28449, T459_24886, T459_20171, T459_12866, T459_10040, T459_00085, T459_01173, T459_01797, T459_02898
Mixed, incl. tRNA methyltransferase complex, and tRNA N2-guanine methylation: T459_23155, T459_29017, T459_04936, T459_06847, T459_33737, T459_31199, T459_28782, T459_16393, T459_13386, T459_02422, T459_03077
Mixed, incl. UBA-like domain DUF1421, and Signal peptidase complex subunit 1: T459_02969, T459_29273, T459_20252, T459_35244, T459_34049, T459_28327, T459_28449, T459_24886, T459_20171, T459_00085, T459_01173
Mixed, incl. Signal peptidase complex subunit 1, and Kelch motif: T459_29273, T459_28327, T459_28449, T459_20171, T459_00085, T459_01173
tRNA methyltransferase complex: T459_04936, T459_06847, T459_31199, T459_13386, T459_03077
Mostly uncharacterized, incl. Pla a 1-like, and UBA-like domain DUF1421: T459_24892, T459_00069, T459_14403, T459_24150, T459_20173, T459_16550, T459_15373, T459_07486, T459_08351, T459_00149, T459_00757, T459_00770, T459_01749, T459_03935
Mixed, incl. Pla a 1-like, and KIP1-like protein: T459_24892, T459_24150, T459_08351, T459_00757, T459_00770
Mixed, incl. Pathogenesis-related protein Bet v I family, and histidyl-tRNA aminoacylation: T459_14403, T459_15373, T459_07486, T459_01749, T459_03935
Mostly uncharacterized, incl. Negative regulation of DNA-templated transcription, initiation, and Protein NLP, PB1 domain: T459_12779, T459_29295, T459_31157, T459_31535, T459_27101, T459_27640, T459_19151, T459_07481, T459_07586, T459_09561, T459_10048, T459_05383, T459_06826, T459_00083, T459_02903
Mixed, incl. Negative regulation of DNA-templated transcription, initiation, and Protein NLP, PB1 domain: T459_29295, T459_31535, T459_10048, T459_05383, T459_06826, T459_00083
Negative regulation of protein catabolic process, and Positive regulation of cell population proliferation: T459_31157, T459_27640, T459_19151, T459_07586, T459_09561, T459_02903
Mixed, incl. Domain Homologous to E6-AP Carboxyl Terminus with, and High mobility group: T459_15359, T459_07479, T459_26066, T459_00163, T459_01154, T459_02135
Mostly uncharacterized, incl. SOB-five-Like (SOFL) family, and Regulation of body fluid levels: T459_29047, T459_26917, T459_17005, T459_14476, T459_32249, T459_35010, T459_33806, T459_29436, T459_31508, T459_27370, T459_25727, T459_25908, T459_26157, T459_26410, T459_23657, T459_24435, T459_21512, T459_17030, T459_17598, T459_17726, T459_17954, T459_14249, T459_15122, T459_11143, T459_11136, T459_07300, T459_07387, T459_07969, T459_09966, T459_10310, T459_10958, T459_04517, T459_06121, T459_06157, T459_00603, T459_00877, T459_03169
Mostly uncharacterized, incl. Heavy metal-associated isoprenylated plant protein 9-like, and Myosin II binding: T459_29047, T459_17005, T459_14476, T459_35010, T459_33806, T459_29436, T459_31508, T459_25727, T459_26410, T459_23657, T459_24435, T459_21512, T459_17030, T459_17598, T459_17726, T459_17954, T459_14249, T459_15122, T459_11143, T459_11136, T459_07300, T459_07387, T459_07969, T459_09966, T459_10958, T459_04517, T459_06121, T459_06157, T459_00603, T459_00877, T459_03169
Mostly uncharacterized, incl. Heavy metal-associated isoprenylated plant protein 9-like, and Transcription activator GLK1/2-like: T459_29047, T459_17005, T459_35010, T459_33806, T459_29436, T459_31508, T459_25727, T459_23657, T459_24435, T459_21512, T459_17598, T459_17726, T459_17954, T459_15122, T459_11136, T459_07300, T459_09966, T459_10958, T459_04517, T459_06121, T459_06157, T459_00603, T459_00877, T459_03169
Mostly uncharacterized, incl. BKI1/Probable membrane-associated kinase regulator 1/3/4, and Petal formation-expressed: T459_31508, T459_25727, T459_23657, T459_24435, T459_21512, T459_15122, T459_07300, T459_09966, T459_04517, T459_06121, T459_06157
Mixed, incl. BKI1/Probable membrane-associated kinase regulator 1/3/4, and Petal formation-expressed: T459_31508, T459_25727, T459_07300, T459_04517, T459_06121
Mostly uncharacterized, incl. Transcription activator GLK1/2-like, and DPH-type metal-binding domain superfamily: T459_29047, T459_17005, T459_35010, T459_33806, T459_29436, T459_17598, T459_17726, T459_11136, T459_00603, T459_00877, T459_03169
Mixed, incl. DPH-type metal-binding domain superfamily, and Domain of unknown function (DUF4408): T459_35010, T459_33806, T459_29436, T459_11136, T459_00603, T459_00877
Mixed, incl. Transcription activator GLK1/2-like, and Phosphatidic acid binding: T459_29047, T459_17005, T459_17598, T459_17726, T459_03169
Mixed, incl. Myosin II binding, and Granum assembly: T459_14476, T459_17030, T459_14249, T459_11143, T459_07387, T459_07969
Mixed, incl. Disease resistance protein, RPW8-like, and Rx, N-terminal: T459_27123, T459_13620, T459_25699, T459_07638, T459_00984
Mixed, incl. Myb/SANT-like DNA-binding domain, and Jacalin-like lectin domain, plant: T459_00198, T459_34253, T459_33121, T459_31548, T459_25762, T459_15025, T459_12150, T459_12274, T459_12593, T459_13265, T459_07360, T459_07432, T459_05100, T459_00197, T459_02398
Mixed, incl. Jacalin-like lectin domain, plant, and Dirigent-like protein: T459_00198, T459_33121, T459_31548, T459_12274, T459_13265, T459_07360, T459_07432
Myb/SANT-like DNA-binding domain: T459_25762, T459_15025, T459_12150, T459_12593, T459_05100, T459_02398
